# PI3K-Akt signaling pathway - Odocoileus virginianus (white-tailed deer)
KEGG pathway ovr04151
Organism: Odocoileus virginianus (white-tailed deer) (Eukaryotes > Animals > Mammals > Artiodactyla)
Genes are placed on KEGG's reference pathway by orthology. The organism may not use every step.
Class: Environmental Information Processing > Signal transduction

[Interactions and regulation (reference wiring, genes placed by orthology)]
* STK11 activates PRKAA1/PRKAA2.
* PRKAA1/PRKAA2 activates the complex of TSC2 + TSC1.
* The complex of TSC2 + TSC1 inhibits RHEB.
* RHEB activates the complex of RPTOR + MTOR + MLST8.
* The complex of RPTOR + MTOR + MLST8 inhibits EIF4EBP1 by phosphorylation.
* EIF4EBP1 inhibits EIF4E2/EIF4E/EIF4E1B.
* AMP activates PRKAA1/PRKAA2.
* DDIT4 indirectly activates the complex of TSC2 + TSC1.
* MTOR activates RPS6KB2/RPS6KB1 by phosphorylation.
* RPS6KB2/RPS6KB1 activates EIF4B and RPS6 group (RPS6, 110129118 [RP-S6e], 139032453 [RP-S6e], 139035655 [RP-S6e]) by phosphorylation.
* EGF group (EGF, TGFA, EREG, AREG, FGF1, FGF2, FGF6, FGF18, FGF7, FGF16, FGF9, FGF20, FGF8, FGF10, FGF17, FGF4, FGF3, FGF22, FGF5, FGF19, FGF21, FGF23, NGF, BDNF, NTF3, NTF4, INS, IGF1, IGF2, PDGFA, PDGFB, PDGFC, PDGFD, KITLG, FLT3LG, VEGFA, VEGFB, PGF, VEGFC, VEGFD, HGF, ANGPT1, ANGPT2, ANGPT4, EFNA2, EFNA5, EFNA3, EFNA1, EFNA4, GDNF, NRTN, ARTN, PSPN) activates EGFR group (EGFR, ERBB2, ERBB3, ERBB4, FGFR1, FGFR2, FGFR3, FGFR4, NGFR, NTRK1, NTRK2, INSR, IGF1R, PDGFRA, PDGFRB, CSF1R, KIT, FLT3, FLT1, FLT4, KDR, MET, TEK, EPHA2, RET).
* EGFR group activates GRB2.
* GRB2 activates SOS2/SOS1.
* SOS2/SOS1 activates HRAS/KRAS/NRAS.
* HRAS/KRAS/NRAS activates RAF1 and PIK3CA group (PIK3CA, PIK3CD, PIK3R3, PIK3R2, PIK3R1).
* RAF1 activates MAP2K1/MAP2K2 by phosphorylation.
* MAP2K1/MAP2K2 activates MAPK3/MAPK1/110134021 [ERK] by phosphorylation.
* PIK3CA group activates Phosphatidylinositol-3,4,5-trisphosphate.
* Phosphatidylinositol-3,4,5-trisphosphate activates PDPK1 and AKT1/AKT3/AKT2.
* PDPK1 activates RPS6KB2/RPS6KB1, PRKCA, PKN1/PKN2, SGK1/SGK2 and AKT1/AKT3/AKT2 by phosphorylation.
* AKT1/AKT3/AKT2 activates NOS3, CREB1 group (CREB1, ATF2, ATF4, CREB3L1, CREB3, CREB3L4, CREB3L3, CREB3L2, CREB5, ATF6B), IKBKG/CHUK/IKBKB and MDM2 by phosphorylation.
* AKT1/AKT3/AKT2 inhibits RAF1, GSK3B, CDKN1A, CDKN1B, FOXO3, BAD, CASP9, the complex of TSC2 + TSC1 and NR4A1 by phosphorylation.
* AKT1/AKT3/AKT2 is linked to BRCA1 (relation type not given).
* GSK3B inhibits GYS2/GYS1, MYC and CCND1 by phosphorylation.
* CDKN1B inhibits the complex of CDK2/CDK4/CDK6 + CCND1 group (CCND1, CCND2, CCND3, CCNE2, CCNE1).
* CDKN1A inhibits the complex of CDK2/CDK4/CDK6 + CCND1 group.
* BAD inhibits BCL2L1/110134740 [BCL2L1] and BCL2.
* FOXO3 induces expression of CDKN1B, RBL2, PCK2/110145048 [pckA], G6PC1/G6PC3/G6PC2, FASLG and BCL2L11.
* NR4A1 inhibits RXRA and BCL2.
* IKBKG/CHUK/IKBKB indirectly activates NFKB1/RELA.
* NFKB1/RELA induces expression of BCL2L1/110134740 [BCL2L1] and MYB.
* CREB1 group induces expression of BCL2 and MCL1.
* MDM2 inhibits TP53.
* TLR2/TLR4 activates RAC1.
* RAC1 activates PIK3CA group.
* PPP2CB group (PPP2CB, PPP2CA, PPP2R1B, PPP2R1A, PPP2R2A, PPP2R2C, PPP2R2B, PPP2R3C, PPP2R3A, PPP2R3B, PPP2R5B, PPP2R5A, PPP2R5C, PPP2R5D, PPP2R5E) inhibits AKT1/AKT3/AKT2 by dephosphorylation.
* GH1 group (GH1, IL2, IL6, IL4, IL7, CSF3, 110151586 [PRL], 110151588 [PRL], 110146217 [IL3], 139033697 [IFNA], 139033705 [IFNA], 110122128 [IFNB], 110122129 [IFNB], 139039507 [IFNB]) activates the complex of GHR group (GHR, PRLR, OSMR, IL2RA, IL2RB, IL2RG, IL3RA, IL6R, IL4R, IL7R, IFNAR1, EPOR, CSF3R) + JAK1/JAK2/JAK3.
* The complex of CD19 + PIK3AP1 activates PIK3CA group.
* SYK activates CD19 by phosphorylation.
* JAK1/JAK2/JAK3 activates PIK3CA group.
* THEM4 inhibits AKT1/AKT3/AKT2.
* VWF group (VWF, THBS1, THBS4, COMP, THBS2, THBS3, LAMC1, LAMB1, LAMA1, LAMA2, FN1, COL1A2, COL1A1, COL2A1, COL4A6, COL4A5, COL4A2, COL4A1, COL6A3, COL6A2, COL6A1, COL6A5, COL9A3, COL9A2, COL9A1, LAMA3, LAMA5, LAMA4, LAMB3, LAMB4, LAMC2, LAMC3, CHAD, RELN, SPP1, VTN, TNC, TNN, TNR, TNXB, IBSP, 110143434 [COL6A]) activates the complex of ITGA2B group (ITGA2B, ITGA1, ITGA2, ITGA3, ITGA4, ITGA5, ITGA6, ITGAV, ITGA7, ITGA8, ITGA9, ITGA10, ITGA11) + ITGB1 group (ITGB1, ITGB3, ITGB4, ITGB5, ITGB6, ITGB7, ITGB8) + PTK2.
* PTK2 activates PIK3CA group.
* MAGI1/MAGI2 activates PTEN.
* PTEN inhibits Phosphatidylinositol-3,4,5-trisphosphate by dephosphorylation.
* The complex of HSP90AB1/HSP90AA1/HSP90B1 + CDC37 activates AKT1/AKT3/AKT2.
* CRTC2 activates AKT1/AKT3/AKT2 by phosphorylation.
* PHLPP2/PHLPP1 inhibits AKT1/AKT3/AKT2 by dephosphorylation.
* TCL1A activates AKT1/AKT3/AKT2.
* YWHAZ group (YWHAZ, YWHAB, YWHAQ, YWHAE, YWHAG, YWHAH) inhibits FOXO3 and BAD.
* The complex of GNB1 group (GNB1, GNB2, GNB5, GNG3, GNG4, GNG5, GNG7, GNG8, GNG10, GNG11, GNG12, GNG13, GNGT1, GNGT2, 110146286 [GNG5]) + F2R group (F2R, CHRM1, CHRM2, LPAR1, LPAR2, LPAR3, LPAR4, LPAR5, LPAR6, 139034786 [F2R]) activates PIK3CG/PIK3R5/PIK3R6.
* PIK3CG/PIK3R5/PIK3R6 activates Phosphatidylinositol-3,4,5-trisphosphate.

[Genes]
* GYS2 (110122114): glycogen synthase [K00693; EC 2.4.1.11]
* GYS1 (110132308): glycogen synthase [K00693; EC 2.4.1.11]
* PIK3CA (110128409): phosphatidylinositol-4,5-bisphosphate 3-kinase catalytic subunit alpha/beta/delta [K00922; EC 2.7.1.153]
* PIK3CD (110133401): phosphatidylinositol-4,5-bisphosphate 3-kinase catalytic subunit alpha/beta/delta [K00922; EC 2.7.1.153]
* G6PC1 (110133839): glucose-6-phosphatase [K01084; EC 3.1.3.9]
* G6PC3 (110134257): glucose-6-phosphatase [K01084; EC 3.1.3.9]
* G6PC2 (110149903): glucose-6-phosphatase [K01084; EC 3.1.3.9]
* PTEN (110128835): phosphatidylinositol-3,4,5-trisphosphate 3-phosphatase and dual-specificity protein phosphatase PTEN [K01110; EC 3.1.3.16, 3.1.3.48, 3.1.3.67]
* PCK2 (110129548): phosphoenolpyruvate carboxykinase (GTP) [K01596; EC 4.1.1.32]
* 110145048: phosphoenolpyruvate carboxykinase (GTP) [K01596; EC 4.1.1.32]
* CDK4 (110124902): cyclin-dependent kinase 4 [K02089; EC 2.7.11.22]
* CDK6 (110144851): cyclin-dependent kinase 6 [K02091; EC 2.7.11.22]
* BAD (110143615): Bcl-2-antagonist of cell death [K02158]
* BCL2 (110145364): apoptosis regulator Bcl-2 [K02161]
* CDK2 (110131479): cyclin-dependent kinase 2 [K02206; EC 2.7.11.22]
* MCL1 (110149572): myeloid leukemia cell differntiation protein MCL-1 [K02539]
* NFKB1 (110142656): nuclear factor NF-kappa-B p105 subunit [K02580]
* NGF (110125016): nerve growth factor, beta [K02582]
* NGFR (110123376): (RefSeq) tumor necrosis factor receptor superfamily member 16 [K02583]
* PIK3R3 (110127085): phosphoinositide-3-kinase regulatory subunit alpha/beta/delta [K02649]
* PIK3R2 (110131686): phosphoinositide-3-kinase regulatory subunit alpha/beta/delta [K02649]
* PIK3R1 (110151992): phosphoinositide-3-kinase regulatory subunit alpha/beta/delta [K02649]
* PRKCA (110126191): classical protein kinase C alpha type [K02677; EC 2.7.11.13]
* HRAS (110149624): GTPase HRas [K02833]
* 110129118: small ribosomal subunit protein eS6 [K02991]
* RPS6 (110144197): small ribosomal subunit protein eS6 [K02991]
* 139032453: small ribosomal subunit protein eS6-like [K02991]
* 139035655: small ribosomal subunit protein eS6-like [K02991]
* GSK3B (110142510): glycogen synthase kinase 3 beta [K03083; EC 2.7.11.26]
* SOS2 (110141951): son of sevenless [K03099]
* SOS1 (110144117): son of sevenless [K03099]
* NTRK1 (110148705): neurotrophic tyrosine kinase receptor type 1 [K03176; EC 2.7.10.1]
* EIF4B (110138218): translation initiation factor 4B [K03258]
* EIF4E2 (110138754): translation initiation factor 4E [K03259]
* EIF4E (110142462): translation initiation factor 4E [K03259]
* EIF4E1B (110148377): translation initiation factor 4E [K03259]
* PPP2R1B (110130345): serine/threonine-protein phosphatase 2A regulatory subunit A [K03456]
* PPP2R1A (110148910): serine/threonine-protein phosphatase 2A regulatory subunit A [K03456]
* VWF (110149741): von Willebrand factor [K03900]
* 139034786: coagulation factor II (thrombin) receptor [K03914]
* F2R (139035546): coagulation factor II (thrombin) receptor [K03914]
* HSP90AB1 (110135636): molecular chaperone HtpG [K04079]
* HSP90AA1 (110150476): molecular chaperone HtpG [K04079]
* CHRM1 (110140909): muscarinic acetylcholine receptor M1 [K04129]
* CHRM2 (110132206): muscarinic acetylcholine receptor M2 [K04130]
* LPAR6 (110126701): lysophosphatidic acid receptor 6 [K04273]
* LPAR4 (110144597): lysophosphatidic acid receptor 4 [K04275]
* LPAR1 (110126076): lysophosphatidic acid receptor 1 [K04289]
* LPAR2 (110148500): lysophosphatidic acid receptor 2 [K04291]
* LPAR3 (110135931): lysophosphatidic acid receptor 3 [K04294]
* GNG12 (110138823): guanine nucleotide-binding protein G(I)/G(S)/G(O) subunit gamma-12 [K04347]
* PPP2R2A (110122190): serine/threonine-protein phosphatase 2A regulatory subunit B [K04354]
* PPP2R2C (110124267): serine/threonine-protein phosphatase 2A regulatory subunit B [K04354]
* PPP2R2B (110134216): serine/threonine-protein phosphatase 2A regulatory subunit B [K04354]
* BDNF (110143608): brain-derived neurotrophic factor [K04355]
* NTF3 (110130563): neurotrophin 3 [K04356]
* EGF (110133756): epidermal growth factor [K04357]
* FGF6 (110122337): fibroblast growth factor [K04358]
* FGF18 (110122703): fibroblast growth factor [K04358]
* FGF7 (110126060): fibroblast growth factor [K04358]
* FGF16 (110128198): fibroblast growth factor [K04358]
* FGF9 (110129623): fibroblast growth factor [K04358]
* FGF20 (110131094): fibroblast growth factor [K04358]
* FGF8 (110139757): fibroblast growth factor [K04358]
* FGF10 (110140549): fibroblast growth factor [K04358]
* FGF17 (110141163): fibroblast growth factor [K04358]
* FGF4 (110141467): fibroblast growth factor [K04358]
* FGF3 (110141468): fibroblast growth factor [K04358]
* FGF22 (110142282): fibroblast growth factor [K04358]
* FGF5 (110144363): fibroblast growth factor [K04358]
* PDGFA (110130402): platelet-derived growth factor subunit A [K04359]
* NTRK2 (110139879): neurotrophic tyrosine kinase receptor type 2 [K04360; EC 2.7.10.1]
* EGFR (110135620): epidermal growth factor receptor [K04361; EC 2.7.10.1]
* FGFR1 (110126587): (RefSeq) fibroblast growth factor receptor 1 isoform X1 [K04362; EC 2.7.10.1]
* PDGFRA (110149007): (RefSeq) platelet-derived growth factor receptor alpha [K04363; EC 2.7.10.1]
* GRB2 (110132416): growth factor receptor-bound protein 2 [K04364]
* RAF1 (110124147): RAF proto-oncogene serine/threonine-protein kinase [K04366; EC 2.7.11.1]
* MAP2K1 (110126920): mitogen-activated protein kinase kinase 1 [K04368; EC 2.7.12.2]
* MAP2K2 (110138343): mitogen-activated protein kinase kinase 2 [K04369; EC 2.7.12.2]
* MAPK3 (110131754): mitogen-activated protein kinase 1/3 [K04371; EC 2.7.11.24]
* 110134021: mitogen-activated protein kinase 1/3 [K04371; EC 2.7.11.24]
* MAPK1 (110147721): mitogen-activated protein kinase 1/3 [K04371; EC 2.7.11.24]
* ATF4 (110130094): cyclic AMP-dependent transcription factor ATF-4 [K04374]
* MYC (110125902): Myc proto-oncogene protein [K04377]
* PPP2CB (110128335): serine/threonine-protein phosphatase 2A catalytic subunit [K04382; EC 3.1.3.16]
* PPP2CA (110146930): serine/threonine-protein phosphatase 2A catalytic subunit [K04382; EC 3.1.3.16]
* FASLG (110142995): (RefSeq) tumor necrosis factor ligand superfamily member 6 [K04389]
* RAC1 (110144425): Ras-related C3 botulinum toxin substrate 1 [K04392]
* CASP9 (110125015): caspase 9 [K04399; EC 3.4.22.62]
* JAK2 (110146883): Janus kinase 2 [K04447; EC 2.7.10.2]
* ATF2 (110134495): cyclic AMP-dependent transcription factor ATF-2 [K04450]
* TP53 (110121763): tumor protein p53 [K04451]
* AKT1 (110139687): RAC serine/threonine-protein kinase [K04456; EC 2.7.11.1]
* AKT3 (110144907): RAC serine/threonine-protein kinase [K04456; EC 2.7.11.1]
* AKT2 (110150104): RAC serine/threonine-protein kinase [K04456; EC 2.7.11.1]
* NR4A1 (110131789): nuclear receptor subfamily 4 group A member 1 [K04465]
* CHUK (110122947): inhibitor of nuclear factor kappa-B kinase subunit alpha [K04467; EC 2.7.11.10]
* CCND1 (110141465): G1/S-specific cyclin-D1 [K04503]
* INS (139029588): insulin [K04526]
* INSR (110135611): (RefSeq) insulin receptor isoform X1 [K04527; EC 2.7.10.1]
* GNB1 (110125018): guanine nucleotide-binding protein G(I)/G(S)/G(T) subunit beta-1 [K04536]
* GNB2 (110126307): guanine nucleotide-binding protein G(I)/G(S)/G(T) subunit beta-2 [K04537]
* GNB5 (110152944): guanine nucleotide-binding protein subunit beta-5 [K04539]
* GNG3 (110140895): guanine nucleotide-binding protein G(I)/G(S)/G(O) subunit gamma-3 [K04540]
* GNG4 (110124137): guanine nucleotide-binding protein G(I)/G(S)/G(O) subunit gamma-4 [K04541]
* GNG5 (110135925): guanine nucleotide-binding protein G(I)/G(S)/G(O) subunit gamma-5 [K04542]
* 110146286: guanine nucleotide-binding protein G(I)/G(S)/G(O) subunit gamma-5 [K04542]
* GNG7 (110138379): guanine nucleotide-binding protein G(I)/G(S)/G(O) subunit gamma-7 [K04543]
* GNG8 (110139875): guanine nucleotide-binding protein G(I)/G(S)/G(O) subunit gamma-8 [K04544]
* GNG10 (110138535): guanine nucleotide-binding protein G(I)/G(S)/G(O) subunit gamma-10 [K04545]
* GNG11 (110150714): guanine nucleotide-binding protein G(I)/G(S)/G(O) subunit gamma-11 [K04546]
* GNG13 (110132892): guanine nucleotide-binding protein G(I)/G(S)/G(O) subunit gamma-13 [K04547]
* GNGT1 (110150724): guanine nucleotide-binding protein G(T) subunit gamma-T1 [K04548]
* GNGT2 (110123367): guanine nucleotide-binding protein G(I)/G(S)/G(O) subunit gamma-T2 [K04549]
* 110134740: Bcl-2-like 1 (apoptosis regulator Bcl-X) [K04570]
* BCL2L1 (110152239): Bcl-2-like 1 (apoptosis regulator Bcl-X) [K04570]
* THBS4 (110122496): thrombospondin 2/3/4/5 [K04659]
* COMP (110131708): thrombospondin 2/3/4/5 [K04659]
* THBS2 (110146075): thrombospondin 2/3/4/5 [K04659]
* THBS3 (110149812): thrombospondin 2/3/4/5 [K04659]
* RPS6KB2 (110133656): ribosomal protein S6 kinase beta [K04688; EC 2.7.11.1]
* RPS6KB1 (110147287): ribosomal protein S6 kinase beta [K04688; EC 2.7.11.1]
* RELA (110145932): transcription factor p65 [K04735]
* 110146217: interleukin 3 [K04736]
* IL3RA (110129974): (RefSeq) interleukin-3 receptor subunit alpha [K04737]
* IL6R (110133445): (RefSeq) interleukin-6 receptor subunit alpha [K05055]
* OSMR (110122002): oncostatin M receptor [K05057]
* CSF3R (110129071): (RefSeq) granulocyte colony-stimulating factor receptor isoform X1 [K05061]
* IL2RA (110144815): (RefSeq) interleukin-2 receptor subunit alpha isoform X1 [K05068]
* IL2RB (110128764): (RefSeq) interleukin-2 receptor subunit beta [K05069]
* IL2RG (110130757): (RefSeq) cytokine receptor common subunit gamma [K05070]
* IL4R (110146861): (RefSeq) interleukin-4 receptor subunit alpha isoform X1 [K05071]
* IL7R (110149024): (RefSeq) interleukin-7 receptor subunit alpha isoform X1 [K05072]
* EPOR (110137721): erythropoietin receptor [K05079]
* GHR (110133978): growth hormone receptor [K05080]
* PRLR (110136058): prolactin receptor [K05081]
* ERBB2 (110139962): (RefSeq) receptor tyrosine-protein kinase erbB-2 [K05083; EC 2.7.10.1]
* ERBB3 (110131467): receptor tyrosine-protein kinase erbB-3 [K05084; EC 2.7.10.1]
* ERBB4 (110122284): receptor tyrosine-protein kinase erbB-4 [K05085; EC 2.7.10.1]
* IGF1R (110148753): (RefSeq) insulin-like growth factor 1 receptor [K05087; EC 2.7.10.1]
* PDGFRB (110132192): (RefSeq) platelet-derived growth factor receptor beta isoform X1 [K05089; EC 2.7.10.1]
* CSF1R (110132191): (RefSeq) macrophage colony-stimulating factor 1 receptor [K05090; EC 2.7.10.1]
* KIT (110148425): (RefSeq) mast\/stem cell growth factor receptor Kit isoform X1 [K05091; EC 2.7.10.1]
* FLT3 (110130325): (RefSeq) receptor-type tyrosine-protein kinase FLT3 isoform X2 [K05092; EC 2.7.10.1]
* FGFR2 (110148735): (RefSeq) fibroblast growth factor receptor 2 isoform X4 [K05093; EC 2.7.10.1]
* FGFR3 (110151549): (RefSeq) fibroblast growth factor receptor 3 isoform X1 [K05094; EC 2.7.10.1]
* FGFR4 (110125120): (RefSeq) fibroblast growth factor receptor 4 [K05095; EC 2.7.10.1]
* FLT1 (110130322): FMS-like tyrosine kinase 1 [K05096; EC 2.7.10.1]
* FLT4 (110145380): FMS-like tyrosine kinase 4 [K05097; EC 2.7.10.1]
* KDR (110148457): (RefSeq) LOW QUALITY PROTEIN: vascular endothelial growth factor receptor 2 [K05098; EC 2.7.10.1]
* MET (110125439): proto-oncogene tyrosine-protein kinase Met [K05099; EC 2.7.10.1]
* EPHA2 (110127647): Eph receptor A2 [K05103; EC 2.7.10.1]
* TEK (110133650): (RefSeq) angiopoietin-1 receptor isoform X2 [K05121; EC 2.7.10.1]
* RET (110128770): proto-oncogene tyrosine-protein kinase Ret [K05126; EC 2.7.10.1]
* IFNAR1 (110133971): interferon receptor 1 [K05130]
* IL6 (110136592): interleukin 6 [K05405]
* 139033697: interferon alpha-1 [K05414]
* 139033705: interferon alpha-1-like [K05414]
* 110122128: interferon beta-2-like [K05415]
* 110122129: interferon beta-2-like [K05415]
* 139039507: interferon beta-2-like [K05415]
* CSF3 (110135190): granulocyte colony-stimulating factor [K05423]
* IL2 (110130303): interleukin 2 [K05429]
* IL4 (110134351): interleukin 4 [K05430]
* IL7 (110137603): interleukin 7 [K05431]
* GH1 (110125915): growth hormone [K05438]
* 110151586: placental prolactin-related protein 3-like [K05439]
* 110151588: placental prolactin-related protein 3-like [K05439]
* VEGFA (110149972): vascular endothelial growth factor A [K05448]
* VEGFC (110135417): vascular endothelial growth factor C/D [K05449]
* VEGFD (110150430): vascular endothelial growth factor C/D [K05449]
* PDGFC (110131303): platelet derived growth factor C/D [K05450]
* PDGFD (110141487): platelet derived growth factor C/D [K05450]
* GDNF (110128815): glial cell derived neurotrophic factor [K05452]
* FLT3LG (110132346): fms-related tyrosine kinase 3 ligand [K05454]
* IGF1 (110129456): insulin-like growth factor 1 [K05459]
* HGF (110126741): hepatocyte growth factor [K05460]
* KITLG (110141343): KIT ligand [K05461]
* EFNA2 (110135348): ephrin-A [K05462]
* EFNA5 (110136147): ephrin-A [K05462]
* EFNA3 (110149764): ephrin-A [K05462]
* EFNA1 (110149774): ephrin-A [K05462]
* EFNA4 (110149824): ephrin-A [K05462]
* ANGPT1 (110128664): angiopoietin 1 [K05465]
* ANGPT2 (110129503): angiopoietin 2 [K05466]
* ANGPT4 (110141846): angiopoietin 4 [K05467]
* MAGI2 (110143387): atrophin-1 interacting protein 1 [K05629]
* MAGI1 (110143967): atrophin-1 interacting protein 3 (BAI1-associated protein 1) [K05631]
* LAMC1 (110140181): laminin, gamma 1 [K05635]
* LAMB1 (110130601): laminin, beta 1 [K05636]
* LAMA1 (110127705): laminin, alpha 1/2 [K05637]
* LAMA2 (110134020): laminin, alpha 1/2 [K05637]
* FN1 (110141384): fibronectin 1 [K05717]
* ITGB1 (110124230): (RefSeq) integrin beta-1 [K05719]
* PTK2 (110141243): focal adhesion kinase 1 [K05725; EC 2.7.10.2]
* SYK (110137803): spleen tyrosine kinase [K05855; EC 2.7.10.2]
* CREB1 (110150808): cyclic AMP-responsive element-binding protein 1 [K05870]
* PKN1 (110152809): serine/threonine-protein kinase N1 [K06071; EC 2.7.11.13]
* COL1A2 (110150719): collagen type I alpha [K06236]
* COL1A1 (110150931): collagen type I alpha [K06236]
* COL4A6 (110140110): collagen type IV alpha [K06237]
* COL4A5 (110140112): collagen type IV alpha [K06237]
* COL4A2 (110150492): collagen type IV alpha [K06237]
* COL4A1 (110150500): collagen type IV alpha [K06237]
* COL6A3 (110121636): collagen type VI alpha [K06238]
* COL6A2 (110126972): collagen type VI alpha [K06238]
* COL6A1 (110127123): collagen type VI alpha [K06238]
* 110143434: collagen type VI alpha [K06238]
* COL6A5 (110143435): collagen type VI alpha [K06238]
* LAMA3 (110122891): laminin, alpha 3/5 [K06240]
* LAMA5 (110142079): laminin, alpha 3/5 [K06240]
* LAMA4 (110135389): laminin, alpha 4 [K06241]
* LAMB3 (110144322): laminin, beta 3 [K06244]
* LAMB4 (110130605): laminin, beta 4 [K06245]
* LAMC2 (110140185): laminin, gamma 2 [K06246]
* LAMC3 (110126121): laminin, gamma 3 [K06247]
* CHAD (110150934): chondroadherin [K06248]
* RELN (110132643): reelin [K06249; EC 3.4.21.-]
* SPP1 (110126647): secreted phosphoprotein 1 [K06250]
* VTN (110131830): vitronectin [K06251]
* TNC (110125395): tenascin [K06252]
* TNN (110142824): tenascin [K06252]
* TNR (110142883): tenascin [K06252]
* TNXB (110147755): tenascin [K06252]
* IBSP (110148641): integrin binding sialoprotein [K06253]
* PDPK1 (110139606): 3-phosphoinositide dependent protein kinase-1 [K06276; EC 2.7.11.1]
* CD19 (110152732): (RefSeq) B-lymphocyte antigen CD19 [K06465]
* ITGA2B (110124754): (RefSeq) integrin alpha-IIb [K06476]
* ITGA1 (110129168): (RefSeq) integrin alpha-1 [K06480]
* ITGA2 (110129171): (RefSeq) integrin alpha-2 [K06481]
* ITGA3 (110150994): (RefSeq) integrin alpha-3 isoform X2 [K06482]
* ITGA4 (110134282): (RefSeq) integrin alpha-4 [K06483]
* ITGA5 (110138251): (RefSeq) integrin alpha-5 [K06484]
* ITGA6 (110138895): (RefSeq) integrin alpha-6 isoform X1 [K06485]
* ITGAV (110149467): (RefSeq) integrin alpha-V isoform X1 [K06487]
* ITGB3 (110131336): (RefSeq) integrin beta-3 isoform X1 [K06493]
* ITGB4 (110132422): (RefSeq) integrin beta-4 isoform X1 [K06525]
* ITGA7 (110147166): integrin alpha 7 [K06583]
* ITGA8 (110129771): integrin alpha 8 [K06584]
* ITGA9 (110147503): integrin alpha 9 [K06585]
* ITGA10 (110144315): integrin alpha 10 [K06586]
* ITGA11 (110129257): integrin alpha 11 [K06587]
* ITGB5 (110140864): integrin beta 5 [K06588]
* ITGB6 (110143959): integrin beta 6 [K06589]
* ITGB7 (110138222): integrin beta 7 [K06590]
* ITGB8 (110121660): integrin beta 8 [K06591]
* CDKN1B (110131260): cyclin-dependent kinase inhibitor 1B [K06624]
* CDKN1A (110126257): cyclin-dependent kinase inhibitor 1A [K06625]
* CCNE2 (110124571): G1/S-specific cyclin-E1 [K06626]
* CCNE1 (110139349): G1/S-specific cyclin-E1 [K06626]
* YWHAE (110147988): 14-3-3 protein epsilon [K06630]
* MDM2 (110134341): E3 ubiquitin-protein ligase Mdm2 [K06643; EC 2.3.2.27]
* PRKAA1 (110128724): 5'-AMP-activated protein kinase, catalytic alpha subunit [K07198; EC 2.7.11.31]
* PRKAA2 (110144424): 5'-AMP-activated protein kinase, catalytic alpha subunit [K07198; EC 2.7.11.31]
* MTOR (110136357): serine/threonine-protein kinase mTOR [K07203; EC 2.7.11.1]
* RPTOR (110126205): regulatory associated protein of mTOR [K07204]
* EIF4EBP1 (110126571): eukaryotic translation initiation factor 4E binding protein 1 [K07205]
* TSC1 (110148786): tuberous sclerosis 1 [K07206]
* TSC2 (110132893): tuberous sclerosis 2 [K07207]
* RHEB (110124541): Ras homolog enriched in brain [K07208]
* IKBKB (110129762): inhibitor of nuclear factor kappa-B kinase subunit beta [K07209; EC 2.7.11.10]
* IKBKG (110137460): inhibitor of nuclear factor kappa-B kinase subunit gamma [K07210]
* STK11 (110135335): serine/threonine-protein kinase 11 [K07298; EC 2.7.11.1]
* KRAS (110147304): GTPase KRas [K07827]
* NRAS (110126290): GTPase NRas [K07828]
* COL9A3 (110134841): collagen type IX alpha [K08131]
* COL9A2 (110137560): collagen type IX alpha [K08131]
* COL9A1 (110139330): collagen type IX alpha [K08131]
* MLST8 (110147227): target of rapamycin complex subunit LST8 [K08266]
* DDIT4 (110138973): DNA-damage-inducible transcript 4 [K08270]
* LPAR5 (110128126): lysophosphatidic acid receptor 5 [K08390]
* RXRA (139031270): retinoid X receptor alpha [K08524]
* TGFA (110149459): transforming growth factor, alpha [K08774]
* CREB5 (110136668): cyclic AMP-responsive element-binding protein 5 [K09047]
* CREB3L1 (110122636): cyclic AMP-responsive element-binding protein 3 [K09048]
* CREB3 (110129214): cyclic AMP-responsive element-binding protein 3 [K09048]
* CREB3L4 (110135673): cyclic AMP-responsive element-binding protein 3 [K09048]
* CREB3L3 (110138342): cyclic AMP-responsive element-binding protein 3 [K09048]
* CREB3L2 (110148716): cyclic AMP-responsive element-binding protein 3 [K09048]
* ATF6B (110147757): cyclic AMP-dependent transcription factor ATF-6 beta [K09049]
* FOXO3 (110126755): forkhead box protein O3 [K09408]
* MYB (110130885): transcriptional activator Myb [K09420]
* HSP90B1 (110145302): heat shock protein 90kDa beta [K09487]
* CDC37 (110142922): cell division cycle protein 37 [K09554]
* AREG (110131893): amphiregulin [K09782]
* EREG (110131894): epiregulin [K09784]
* CCND2 (110122335): G1/S-specific cyclin-D2 [K10151]
* CCND3 (110131561): G1/S-specific cyclin-D3 [K10152]
* TLR2 (110147410): (RefSeq) toll-like receptor 2 isoform X1 [K10159]
* TLR4 (110148483): (RefSeq) toll-like receptor 4 [K10160]
* TCL1A (110140588): T-cell leukemia/lymphoma 1A [K10167]
* BRCA1 (110132914): breast cancer type 1 susceptibility protein [K10605; EC 2.3.2.27]
* JAK1 (110127507): Janus kinase 1 [K11217; EC 2.7.10.2]
* JAK3 (110140392): Janus kinase 3 [K11218; EC 2.7.10.2]
* PPP2R3C (110122917): serine/threonine-protein phosphatase 2A regulatory subunit B'' [K11583]
* PPP2R3A (110134580): serine/threonine-protein phosphatase 2A regulatory subunit B'' [K11583]
* PPP2R3B (110145158): serine/threonine-protein phosphatase 2A regulatory subunit B'' [K11583]
* PPP2R5B (110136233): serine/threonine-protein phosphatase 2A regulatory subunit B' [K11584]
* PPP2R5A (110145611): serine/threonine-protein phosphatase 2A regulatory subunit B' [K11584]
* PPP2R5C (110150526): serine/threonine-protein phosphatase 2A regulatory subunit B' [K11584]
* PPP2R5D (110151028): serine/threonine-protein phosphatase 2A regulatory subunit B' [K11584]
* PPP2R5E (110151045): serine/threonine-protein phosphatase 2A regulatory subunit B' [K11584]
* PIK3AP1 (110130861): phosphoinositide 3-kinase adapter protein 1 [K12230]
* NTF4 (110132334): neurotrophin 4 [K12457]
* NOS3 (110124597): nitric-oxide synthase, endothelial [K13242; EC 1.14.13.39]
* SGK1 (110147074): serum/glucocorticoid-regulated kinase 1 [K13302; EC 2.7.11.1]
* SGK2 (110149104): serum/glucocorticoid-regulated kinase 2 [K13303; EC 2.7.11.1]
* IGF2 (110130983): insulin-like growth factor 2 [K13769]
* YWHAZ (110125417): 14-3-3 protein beta/theta/zeta [K16197]
* YWHAB (110149127): 14-3-3 protein beta/theta/zeta [K16197]
* YWHAQ (110149564): 14-3-3 protein beta/theta/zeta [K16197]
* YWHAG (110121766): 14-3-3 protein gamma/eta [K16198]
* YWHAH (110123558): 14-3-3 protein gamma/eta [K16198]
* RBL2 (110124501): retinoblastoma-like protein 2 [K16332]
* CRTC2 (110135671): CREB-regulated transcription coactivator 2 [K16333]
* THEM4 (110125378): acyl-coenzyme A thioesterase THEM4 [K16339; EC 3.1.2.2]
* PHLPP2 (110142575): PH domain and leucine-rich repeat-containing protein phosphatase [K16340; EC 3.1.3.16]
* PHLPP1 (110145352): PH domain and leucine-rich repeat-containing protein phosphatase [K16340; EC 3.1.3.16]
* BCL2L11 (110147407): Bcl-2-like protein 11 [K16341]
* THBS1 (110140200): thrombospondin 1 [K16857]
* VEGFB (110133624): vascular endothelial growth factor B [K16858]
* PGF (110146200): placenta growth factor [K16859]
* PDGFB (110129985): platelet-derived growth factor subunit B [K17386]
* FGF1 (110143246): fibroblast growth factor 1 [K18496]
* FGF2 (110150828): fibroblast growth factor 2 [K18497]
* COL2A1 (110134624): collagen type II alpha [K19719]
* PIK3CG (110134547): phosphatidylinositol-4,5-bisphosphate 3-kinase catalytic subunit gamma [K21289; EC 2.7.1.153]
* PIK3R5 (110121804): phosphoinositide-3-kinase regulatory subunit 5/6 [K21290]
* PIK3R6 (110121819): phosphoinositide-3-kinase regulatory subunit 5/6 [K21290]
* FGF23 (110122330): fibroblast growth factor 23 [K22428]
* FGF21 (110134099): fibroblast growth factor 21 [K22429]
* FGF19 (139031718): fibroblast growth factor 19 [K22603]
* PKN2 (110135250): serine/threonine-protein kinase N2 [K23691; EC 2.7.11.13]
* NRTN (110131220): neurturin [K25414]
* ARTN (110151402): artemin [K25415]
* PSPN (110152979): persephin [K25416]
